(S)-3-hydroxy-3-methylglutaryl-CoA degradation in Pseudomonas abietaniphila

Class: Metabolic intermediate metabolism. Proteins placed by automatic annotation (unreviewed entries).

Sub-pathway: acetoacetate from (S)-3-hydroxy-3-methylglutaryl-CoA
Step 1 of 1: hydroxymethylglutaryl-CoA lyase (EC 4.1.3.4). Genes: SAMN05216605_102613 (A0A1G7VTW5)
  (3S)-3-hydroxy-3-methylglutaryl-CoA = acetoacetate + acetyl-CoA [RHEA:24404]
